# C5-Branched dibasic acid metabolism - Pseudomonas vesperimontis
KEGG pathway pvq00660
Organism: Pseudomonas vesperimontis (Prokaryotes > Bacteria > other Gammaproteobacteria > Pseudomonas)
The steps and any description are KEGG's general ones. This genome's genes are matched to them by orthology.
Only part of this genome's gene assignments is listed here.
Class: Metabolism > Carbohydrate metabolism

Reactions
- (R)-2-Methylmalate <=> 2-Methylmaleate. (R)-2-Methylmalate <=> 2-Methylmaleate + H2O (R03896, EC 4.2.1.35). Catalysed by 3-isopropylmalate/(R)-2-methylmalate dehydratase small subunit: leuD (WOB24_06595).
- 2-Methylmaleate <=> D-erythro-3-Methylmalate. 2-Methylmaleate + H2O <=> D-erythro-3-Methylmalate (R03898, EC 4.2.1.35). Catalysed by 3-isopropylmalate/(R)-2-methylmalate dehydratase small subunit: leuD.
- Pyruvate => (S)-2-Acetolactate. (S)-2-Acetolactate + CO2 <=> 2 Pyruvate (R00226, EC 2.2.1.6). Catalysed by acetolactate synthase I/III small subunit: ilvN (WOB24_04875).
- Itaconate <=> Itaconyl-CoA. ATP + Itaconate + CoA <=> ADP + Orthophosphate + Itaconyl-CoA (R02404, EC 6.2.1.5). Catalysed by succinyl-CoA synthetase alpha subunit: sucD (WOB24_08370); succinyl-CoA synthetase beta subunit: sucC (WOB24_08365).
